Organism: Solanum lycopersicum
Source: MapMan bin assignment (MapMan store resource 539) (part 2 of 2)

Transcriptional regulation, continued:
LOC101265602, Solyc08g014030, LOC101255506, LOC101245071, Solyc08g062507, Solyc08g036660, Solyc04g050000, LOC112941130, LOC101257027, fsm1, LOC101266096, Solyc07g062470, Solyc01g060420, LOC101265654, LOC109119562, Solyc10g079650, LOC104645813, Solyc04g064470, Solyc02g088740, LOC101245065, LOC101254521, TCP3, Solyc08g080580, LOC101248645, LOC101256091,
Solyc04g150153, LOC101255770, Solyc06g073200, WRKY3, NAP2, LOC101252729, LOC101255168, LOC101257514, LOC104645845, LOC101263368, LOC101250869, LOC101257977, Solyc09g060140, MBP20, Solyc09g007570, JRE2, GRAS6, LOC101261463, Solyc08g082210, Solyc11g069510, LOC101256210, ERF-C10, LOC101249950, Solyc12g017400, SPL-CNR,
ERF2, LOC101258880, LOC101253772, Solyc05g018740, ARF2A, LOC101248406, WRKYIId-1, Solyc02g090220, LOC101267228, LOC138338970, Solyc05g020020, LOC100191116, LOC101247411, Solyc12g007180, Solyc10g018020, LOC101261388, Solyc04g025490, LOC101249569, LOC101257855, LOC101255963, Solyc05g014910, ERF-H1, LOC101262483, LOC101256158, LOC101250698,
LOC101256269, LOC101258670, Solyc06g050160, PTI6, LOC101264905, Solyc03g111470, ERF-C9, JAZ2, Solyc12g056745, Solyc03g059270, Solyc02g092070, LOC101245609, DREB3, LOC101249353, matriochka, LOC101265452, LOC101259609, LOC101251993, S, LOC101265135, Solyc01g079370, MYB21, LOC101256064, LOC101253209, LOC101268096,
LOC101267361, LOC101251494, Solyc01g009840, Solyc02g091030, Solyc06g074920, LOC101265313, LOC101246953, Solyc01g014850, LOC101268331, LOC101247561, Solyc01g103595, Solyc01g094820, wus, LOC101243923, TPI, Solyc06g042945, Solyc04g051690, Solyc03g093930, YABBY5b, LOC101262223, LOC101248731, LOC101254468, LOC104649466, T12, CYC1,
Solyc04g009520, LOC101252325, LOC101264779, Solyc07g042260, LOC101257162, Solyc02g071130, JERF1, LOC101262675, LOC101055523, LOC101245226, ERF-A1, Solyc06g062630, Solyc02g085145, LOC101254766, Solyc06g074360, ERF-J1, NAM, abz1, LOC101248331, Solyc05g050057, LOC101267981, Solyc02g086480, LOC101265216, LOC101266004, Solyc02g066905,
LOC101259963, BBR, ER66, Solyc04g054684, LOC101248980, LOC101253210, Solyc01g057270, LOC101248649, Solyc02g066970, Solyc11g006090, LOC101265309, Solyc06g066580, Solyc03g112740, LOC101245617, LOC101260878, Solyc10g080650, Solyc03g119580, LOC101246259, AP2a, LOC101246253, TM29, LOC101264747, Solyc06g051060, YABBY2, LOC101256347,
TCP14, LOC101251372, LOC101261180, LUG3, Solyc03g110950, Solyc04g080970, LOC101260351, LOC101247012, Solyc12g016150, LOC101267761, GRAS10, Solyc08g068380, Solyc04g081240, Solyc11g061750, YABBY2a, Solyc10g080310, LOC101244040, Solyc04g070995, Solyc11g070070, Solyc10g012380, TDR6, LOC101268877, LOC101264068, Solyc12g089170, LOC101244579,
LOC101266385, LOC101253480, Solyc04g050750, LOC101253880, Solyc09g009760, Solyc10g082060, LOC101249345, LOC101251554, LOC101257183, Solyc11g005120, Solyc04g064800, TCP15, BHLH95, LOC101262135, LOC101244920, HSTF24, LOC101258849, Solyc01g067920, WRKY72b, CRCb, LOC101243969, Solyc07g054980, LOC101259160, Solyc05g056477, Solyc10g047640,
Solyc08g006530, Solyc10g083070, LOC104645753, ZIP, LOC101261864, Solyc02g032690, Solyc11g072210, LOC101248211, LOC606712, Solyc04g076030, Solyc05g009770, Solyc02g033110, Solyc04g079130, LOC101265304, LOC101251320, Solyc09g055650, LOC101247632, OFP21, BBR/BPC5, Solyc01g150121, Solyc07g150147, LOC101251931, LOC101257140, Solyc07g042290, Solyc02g077840,
DREB2, LOC101252065, LOC101251808, LOC101248668, ERF-D9, LOC101249941, Solyc00g007350, LOC101244577, LOC101262661, Solyc02g082490, LOC101260322, LOC101252303, LOC138337060, ERF-A5, LOC101261486, LOC101262510, LOC101258637, LOC101264679, LOC101248605, Solyc07g045520, LOC101257215, LOC101248097, Solyc12g089260, LOC101265943, LOC101258976,
LOC100037728, Solyc01g059950, LOC101262472, LOC101262579, LOC101263766, OFP5, Solyc05g050860, LOC101261811, Solyc08g080100, Solyc06g007390, LOC101267793, LOC101251029, LOC101255551, LOC101254272, Solyc03g119800, TGA2.3, LOC101261885, bHLH1, LOC101262247, Solyc06g083930, WRKY41, LOC101252939, LOC101260654, Solyc02g062090, LOC101265975,
Solyc07g008100, Solyc10g009080, LOC101253676, Solyc01g103180, LOC101254370, Solyc11g011770, Solyc01g110180, LOC101266736, LOC101268116, TCP1, LOC101260431, Solyc06g033830, Solyc09g091250, LOC101252411, Solyc02g073570, LOC101252501, LOC101244335, Solyc11g071500, LOC101245262, LOC101244454, LOC101260606, TFAM1, Solyc02g084470, LOC101253245, LOC101266761,
LOC101248529, LOC101255997, LOC101246895, OFP3, LOC101248268, KN1, LOC101259739, LOC101263038, LOC101266900, Solyc04g064770, Solyc08g022080, LOC101247746, LOC100191137, LOC101246137, Solyc08g005050, LOC101254557, WRKY40, Solyc07g065570, LOC104646413, LOC101252942, LOC101255169, Solyc11g069770, Solyc06g009510, LOC101246802, LOC101254201,
Solyc04g008500, LOC101246804, TCP12, LOC101250281, Solyc01g081090, LOC101244187, Solyc11g064800, ARF2B, Solyc02g068550, LOC101261639, ARF12, LOC101247682, ERF84, LOC101263872, LOC101267867, Solyc11g068370, Solyc04g025740, LOC101268880, GRAS24, Solyc12g099140, Solyc09g063010, LOC101252081, Solyc11g011560, LOC101262232, CO1,
Solyc06g083290, LOC101248351, Solyc05g009583, Solyc01g103870, LOC101268315, Solyc09g058997, LOC101266278, Solyc03g044690, LOC101245350, Solyc01g005130, Solyc06g076290, Solyc05g006310, LOC101260653, LOC101248582, LOC101262361, LOC101246118, LOC101256560, Solyc06g051550, LOC101268508, LOC101268284, Solyc12g056750, Solyc07g042610, Solyc12g056980, Solyc01g066650, LFS,
LOC101254368, Solyc02g062380, Solyc06g073040, Solyc03g094125, LOC101245390, LOC101261011, Solyc04g025930, ERF-F7, LOC101249098, Solyc09g010160, LOC101257639, LOC123706503, LOC101243807, LOC101268444, Solyc10g081840, LOC101253816, LOC101263818, LOC101268061, LOC101266219, Solyc01g060490, LOC112940179, LOC101265734, NAC1, Solyc03g033890, MYB75,
LOC101262476, ERF-H18, LOC101261022, LOC101055515, LOC101255580, LOC101268035, LOC101268127, Solyc05g052040, Solyc02g085610, LOC101256821, LOC101260873, LOC101262503, Solyc08g006910, LOC138337036, Solyc03g078120, LOC101252588, LOC101254336, LOC101256581, Solyc03g116010, Solyc08g066500, LOC101258908, MYB12, Solyc05g026480, DEF, LOC101261771,
Solyc02g036430, LOC101254430, Solyc05g009250, Solyc04g077960, LOC101255167, Solyc10g008700, Solyc08g082750, LOC101262599, LOC101245546, Solyc01g008980, LOC101244283, LOC101246188, Solyc02g084590, LOC101258116, LOC101250636, Solyc02g078620, Solyc04g080710, LOC101250001, Solyc05g014920, OFP7, Solyc02g079810, LOC101259098, LOC101268132, Solyc10g054010, Solyc03g006120,
Solyc02g036230, LOC101264750, Solyc12g056510, LOC101243904, Solyc02g072190, MYB102, Solyc12g042010, Solyc10g047060, LOC101248201, h52, Solyc01g081100, MYB, Solyc02g030650, LOC101246742, Solyc07g026680, Solyc07g052830, Solyc04g072045, WRKY80, LOC101258410, LOC101253673, Solyc02g014750, Solyc12g087890, Solyc07g065567, Solyc10g044830, LOC101261580,
LOC101245679, LOC101256236, LOC101250661, LOC101260988, Solyc00g012540, LOC101256155, Solyc07g041640, LOC101264865, WRKY72, LOC101245401, LOC101251449, LOC101259870, Solyc06g009610, Solyc02g086430, LOC101261116, LOC109119806, LOC101249846, Solyc10g050960, LOC101265907, LOC101262482, LOC101257234, Solyc07g053810, LOC101265408, LOC101259390, Solyc10g080410,
Solyc07g041850, LOC112941466, LOC101268301, LOC101252417, LOC101244006, Solyc02g021330, Solyc02g061910, LOC101256462, Solyc01g067130, LOC101055602, LOC101251082, WRKYIId-4, CIP1, LOC101257935, TCP4, Solyc01g100660, LOC101245208, LOC101257505, Solyc10g082063, LOC101267475, LOC101250443, LOC101248346, LOC101265545, NAC2, LOC101256138,
LOC101252493, ANT1, LOC101267143, LOC101266834, Solyc09g057520, LOC101055568, Solyc02g066850, LOC101250396, LOC101267494, Solyc11g016920, LOC101261079, ERF-D8, TCP20, ERF-C3, LOC101267430, Solyc08g075900, Solyc09g010485, Solyc02g033120, LOC104647560, LOC101253830, LOC101248552, LOC101268347, Solyc07g039570, Solyc08g007960, Solyc00g014800,
Solyc01g109240, Solyc04g051220, LOC101261553, LOC101253257, LOC101248981, Solyc05g045710, Solyc03g063140, LOC101244499, Solyc05g015550, Solyc09g020120, LOC101261342, Solyc02g084680, Solyc01g106170, LOC109120489, LOC101262125, Solyc12g087820, Solyc06g051260, LOC101261301, Solyc06g048380, LOC101246252, LOC101261987, LOC101265827, LOC101253722, LOC101260660, LOC101266435,
LOC101244632, LOC101265920, LOC101252043, LOC101245636, ALC, Solyc02g092930, LOC101262960, Solyc01g073910, LOC101264528, LOC101259910, ERF36, LOC101245619, Solyc10g079220, LOC101258240, Solyc08g006190, Solyc05g005380, LOC101257128, LOC138347246, LOC101255001, LOC543885, Solyc03g082435, Solyc02g030210, Solyc03g112995, LOC101257481, LOC101262522,
Solyc09g008390, Solyc06g083850, FUL2, LOC101243692, LOC101263693, GAI, LOC101259280, LOC101251784, LOC101265102, LOC104646961, LOC101249201, OFP15, LOC101247039, EIL4, LOC101264451, Solyc07g006310, LOC101267537, Solyc02g036130, LOC138347343, LOC101253917, LOC101262401, LOC101252299, LOC101250766, LOC101246034, Solyc06g009410,
Solyc06g075780, ERF7, LOC101246530, LOC101262486, Solyc04g008420, LOC101250097, Solyc09g074690, Solyc02g066855, LOC101260636, Solyc03g082750, LOC101248742, LOC101264826, Solyc05g005440, LOC101253851, LOC101262278, LOC101263275, ERF-H13, LOC101252800, LOC101246819, Solyc07g043610, LOC101261031, Solyc05g026180, LOC101262734, LOC101257759, Solyc03g044460,
bZIP1, LOC101260037, Solyc04g014540, Solyc04g025050, Solyc00g500247, LOC101260397, LOC104648245, Solyc01g014910, Solyc01g103780, LOC101246791, Solyc09g057530, Solyc08g080960, NITF, LOC101264502, Solyc12g017300, LOC101247126, Solyc01g106460, Solyc09g065820, LOC101254769, T6, Solyc06g071660, LOC101263619, LOC101258252, Solyc04g054533, LOC101264731,
Solyc10g079150, LOC101249045, LOC101260897, Solyc09g014705, LOC101246903, LOC101266077, LOC101244243, LOC101264187, Solyc11g069890, LOC101246862, Solyc11g013620, Solyc07g052930, LOC101258473, Solyc06g068930, Solyc12g014615, Solyc03g005510, LOC101268111, LOC100736459, LOC101266726, LOC101249183, LOC101266212, Solyc06g074010, Ls, LOC108178985, Solyc02g090410,
LOC101259603, Solyc08g062503, RAV2, LOC101248692, LOC101262741, Solyc05g054650, Solyc09g066060, ERF-C7, LOC101254917, LOC101247327, LOC101243935, Solyc02g065800, LOC101265471, LOC101247027, LOC101254651, LOC101268611, LOC101258720, HY5, LOC101253787, Solyc11g045640, LOC101253569, Solyc03g095977, Solyc01g010240, LOC101264589, LOC101258392,
Solyc02g080730, Solyc01g103820, THOM1, LOC101256430, YABBY1b, LOC101262076, Solyc09g060170, Solyc06g073670, LOC543857, Solyc05g053500, LOC101244996, Solyc02g090400, LOC101249149, Solyc01g103840, LOC101255150, LOC104649391, LOC101268688, LOC101258142, Solyc03g033570, Solyc02g073580, LOC101259923, LOC101248715, Solyc10g018780, LOC101246019, LOC101264967,
Solyc07g062790, LOC101246243, Solyc02g036140, LOC101256250, JA2L, FKBP43, Solyc03g111460, CRF6, Solyc01g060310, LOC101256995, Solyc10g083380, LOC101259290, LOC101259395, LOC101251526, Solyc12g008830, Solyc05g053240, LOC101255895, Solyc05g007550, Solyc01g096700, WRKY45, Solyc06g054680, vsf-1, LOC101259016, Solyc01g060140, LOC101247526,
LOC101243747, LOC101248902, Solyc06g068570, AG1, Solyc11g065160, LOC101264713, LOC104649435, LOC101261125, OFP30, Solyc07g026570, LOC101253781, LOC101267401, LOC101263235, ARF19A, Solyc06g054600, LOC104648613, Solyc09g025310, Solyc01g103810, CRF4, Solyc07g026560, Solyc05g045927, LOC101261941, LOC101247787, LOC101248434, LOC101252229,
BOP1, ERF-A4, LOC101250604, THox2, LOC101265124, Solyc11g072600, LOC101263547, LOC101251144, LOC101264164, VAHOX1, Solyc08g079120, LOC101268174, Solyc04g007000, LOC101261056, LOC101247628, Solyc01g017030, Solyc10g076370, Solyc12g087850, LOC101259422, LOC101253744, LOC104648015, LOC101261565, LOC101264242, Solyc02g032000, SR3L,
LOC101268860, LOC101261662, LOC101257373, LOC101264838, LOC101259143, LOC101251578, LOC101254481, LOC101244373, Solyc07g062200, LOC101266492, LOC101258170, Solyc03g114260, Solyc12g056460, LOC101257757, Solyc11g022410, LOC101266325, Solyc11g073060, LOC101247294, Solyc10g083090, LOC544256, LOC101266449, Solyc11g020660, LOC101261887, LOC543604, LOC101253645,
LOC101246812, Solyc04g050205, Solyc03g045030, ERF-H2, Solyc12g016147, Solyc06g075330, LOC101246611, LOC101268559, WRKY75, Solyc01g016414, Solyc09g074710, LOC101266110, Solyc07g062390, LOC101255761, Solyc12g005830, LOC101257035, Solyc08g006240, Solyc08g083130, LOC101247399, LOC101264462, LOC101243956, LOC101267939, LOC101250068, GRAS1, Solyc02g032555,
Solyc01g150155, LOC101251934, LOC101250699, Solyc04g076680, LOC101255972, LOC101265076, LOC101251289, Solyc09g018373, Solyc01g066625, ANT, LOC138348457, TCP17, LOC104644579, LOC101268060, LOC101257504, LOC101268109, LOC101252243, LOC101249086, Solyc11g072060, LOC101257944, LOC101245349, LOC101246738, LOC101246210, LOC101255016, WRKY72a,
LOC101260141, LOC101267446, LOC101266046, LOC101262198, CIP2b, LOC101245414, BBR/BPC4, LOC104645236, LOC101263122, Solyc02g092570, LOC101252536, LOC101259775, LOC101264225, EREB, LOC112940095, Solyc03g121740, LOC101257530, LOC101266644, Solyc12g005210, LOC101252546, Solyc12g095740, LOC101253847, LOC101255251, LOC101259367, LOC101251240,
Solyc11g017140, LOC101247539, Solyc10g011910, LOC101262412, Solyc05g051825, Solyc09g082500, Solyc06g062480, ERF52, Solyc04g074990, SLJAZ3, ERF-B4, Solyc04g008090, LOC100037501, LOC101257823, LOC101254158, LOC101243963, ERF-B12, LOC101260850, Solyc01g096850, Solyc01g090790, LOC101252709, Solyc06g035883, Solyc06g051120, LOC101246607, LOC101245902,
LOC101267017, Solyc02g077950, LOC101251820, LOC138339087, Solyc09g010495

Organelle machinery (79):
- Solyc05g007840
- Solyc08g076020
- LOC101266172 (transcription termination factor MTEF1, chloroplastic)
- Solyc04g072520
- Solyc00g500135
- Solyc02g089340
- LOC101267802 (thioredoxin-like fold domain-containing protein MRL7L, chloroplastic)
- Solyc11g017050
- LOC101055537 (Hop-interacting protein THI138)
- Solyc11g017430
- LOC101253926 (protein OSB2, chloroplastic)
- LOC101244846 (transcription termination factor MTEF18, mitochondrial-like)
- LOC101268893 (RNA polymerase sigma factor sigC)
- LOC101264624 (protein PLASTID REDOX INSENSITIVE 2, chloroplastic)
- LOC101263246 (RNA polymerase sigma factor sigB)
- Solyc04g051880
- Solyc04g072530
- LOC101262600 (protein PLASTID TRANSCRIPTIONALLY ACTIVE 7)
- Solyc00g500290
- rpoC2 (RNA polymerase beta' subunit)
- LOC101268097 (transcription termination factor MTERF6, chloroplastic/mitochondrial)
- LOC101255820 (protein SEEDLING LETHAL 1, chloroplastic)
- Solyc09g050062
- LOC101246046 (uncharacterized LOC101246046)
- LOC101249514 (transcription termination factor MTERF2, chloroplastic-like)
- LOC101262199 (pentatricopeptide repeat-containing protein At1g74850, chloroplastic)
- LOC101247175 (transcription termination factor MTERF5, chloroplastic)
- Solyc01g087690
- LOC101250749 (transcription termination factor MTEF18, mitochondrial)
- Solyc09g056160
- LOC101260218 (uncharacterized LOC101260218)
- LOC101267154 (RNA polymerase sigma factor sigF, chloroplastic)
- LOC101251063 (transcription termination factor MTERF6, chloroplastic/mitochondrial)
- Solyc09g011830
- LOC101256231 (superoxide dismutase [Fe] 3, chloroplastic)
- LOC101263418 (RNA polymerase sigma factor sigA)
- LOC104647252 (protein PLASTID REDOX INSENSITIVE 2, chloroplastic-like)
- LOC101266630 (transcription termination factor MTERF6, chloroplastic/mitochondrial)
- LOC101248277 (superoxide dismutase [Fe], chloroplastic)
- Solyc04g072490
- LOC101259687 (transcription termination factor MTEF1, chloroplastic)
- Solyc06g005710
- Solyc12g010650
- Solyc00g500205
- LOC101266869 (transcription termination factor MTERF15, mitochondrial)
- Solyc04g072510
- Solyc02g079730
- rpoB (RNA polymerase beta subunit)
- FESOD (iron superoxide dismutase)
- LOC101252856 (RNA polymerase sigma factor sigA)
- rpoA (RNA polymerase alpha subunit)
- rpoC1 (RNA polymerase beta subunit)
- Solyc11g022600
- LOC101252349 (protein PLASTID TRANSCRIPTIONALLY ACTIVE 14)
- Solyc00g500319
- LOC101263810 (fructokinase-like 2, chloroplastic)
- LOC101248094 (transcription termination factor MTERF4, chloroplastic)
- Solyc02g092310
- Solyc11g044360
- Solyc00g500157
- LOC101248495 (DNA-directed RNA polymerase 3, chloroplastic)
- LOC101259968 (fructokinase-like 1, chloroplastic)
- LOC101252660 (RNA polymerase sigma factor sigE, chloroplastic/mitochondrial)
- LOC101249346 (PLASTID TRANSCRIPTIONALLY ACTIVE protein 6, chloroplastic)
- LOC101055518 (Hop-interacting protein THI030)
- Solyc04g072540
- Solyc03g081300
- Solyc02g089330
- CIP5 (CONSTANS interacting protein 5)
- LOC101267870 (transcription termination factor MTERF9, chloroplastic)
- Solyc00g500052
- LOC101263249 (protein disulfide isomerase pTAC5, chloroplastic)
- LOC101246360 (uncharacterized LOC101246360)
- LOC101250346 (transcription termination factor MTERF2, chloroplastic)
- LOC101255083 (transcription termination factor MTERF5, chloroplastic-like)
- CITRX (thioredoxin)
- LOC101255094 (DNA-directed RNA polymerase 1, mitochondrial)
- Solyc03g124040
- Solyc02g069320

MapMan bin: RNA biosynthesis
Identifier: 15
Child terms with annotated genes: RNA biosynthesis > DNA-dependent RNA polymerase complexes (37); RNA biosynthesis > RNA polymerase I-dependent transcription (11); RNA biosynthesis > RNA polymerase II-dependent transcription (173); RNA biosynthesis > RNA polymerase III-dependent transcription (18); RNA biosynthesis > transcriptional regulation (2005); RNA biosynthesis > organelle machinery (79)
